Aurka
Organism: Mus musculus (translated from human by orthology)
Evidence: text mining, prediction, high-throughput screens or automatic expansion of pathway diagrams; not curated as such by hand
Identifier: P97477
Protein name: Aurora kinase A

Text-mined or predicted regulation:
Cdk1 (Cyclin-dependent kinase 1) acts on Aurka [NetworKIN; PMID 17570479]
Chuk acts on Aurka [REACH, Sparser; PMID 19891769]
Golga2 acts on Aurka [Sparser; PMID 26165940]
Npm1 (Nucleophosmin) acts on Aurka [Sparser; PMID 22451695]
Plk4 (Serine/threonine-protein kinase PLK4) acts on Aurka [Sparser; PMID 28972102]
Prkca acts on Aurka [NetworKIN; PMID 17570479]
Rps6ka3 (Ribosomal protein S6 kinase alpha-3) acts on Aurka [NetworKIN; PMID 17570479]
E2f4 (Transcription factor E2F4) regulates transcription of Aurka [HTRIdb, PAZAR, DoRothEA confidence D; PMID 17531812]
Gabpa (GA-binding protein alpha chain) induces transcription of Aurka [ExTRI, GEREDB; PMID 11790771]
Id1 (DNA-binding protein inhibitor ID-1) induces transcription of Aurka [ExTRI, GEREDB; PMID 18353975]
Tbp (TATA-box-binding protein) induces transcription of Aurka [ExTRI; PMID 17098936]
Transcription factors without a cited paper, each regulates transcription of Aurka: Cebpa, Fos, Mitf, Stat1, Tfap2c [PAZAR, DoRothEA confidence D]; Cebpb, Elf1, Hnf4g, Nr3c1, Nrf1, Sin3a, Srf [ENCODE-proximal]; Ep300 [ENCODE-distal]; Hnf4a [ENCODE-proximal, PAZAR, DoRothEA confidence D]
Phosphorylation at Ser52 by Aurka [RLIMS-P; PMID 22621899]; Prkaca [NCI-PID; PMID 11039908]
Phosphorylation at Ser54 by Aurka [RLIMS-P; PMID 22621899]
Phosphorylation at Thr279 by Chuk [REACH, Sparser; PMID 19891769]; Plk4 [Sparser; PMID 28972102]; Golga2 [Sparser; PMID 26165940]; Ppp6r2 [Sparser; PMID 29764989]; Cep192 [Sparser; PMID 33280275]